Photosynthesis > photorespiration > phosphoglycolate phosphatase
Solanum tuberosum, MapMan bin assignment (PLAZA 5.0)

Identifier: 1.3.1
Parent bin: Photosynthesis > photorespiration

Genes assigned to this bin (2):
- PGSC0003DMG401019736
- LOC102578665 (phosphoglycolate phosphatase 1B, chloroplastic-like)
